Cell wall organisation > hemicellulose > arabinogalactan > biosynthesis
Solanum tuberosum, MapMan bin assignment (Mercator4 v7, UniTato)

Identifier: 21.2.5.1
Parent bin: Cell wall organisation > hemicellulose > arabinogalactan
Child terms with annotated genes: Cell wall organisation > hemicellulose > arabinogalactan > biosynthesis > beta-1,3-galactosyltransferase *(B3GALT1/2/3) (8); Cell wall organisation > hemicellulose > arabinogalactan > biosynthesis > beta-1,3-galactosyltransferase *(B3GALT12/13/14) (2); Cell wall organisation > hemicellulose > arabinogalactan > biosynthesis > beta-1,6-galactosyltransferase *(GALT29) (1); Cell wall organisation > hemicellulose > arabinogalactan > biosynthesis > beta-1,6-glucuronosyltransferase *(GlcAT14) (3); Cell wall organisation > hemicellulose > arabinogalactan > biosynthesis > beta-1,3-arabinofuranosyltransferase *(RAY) (1)

Cell wall organisation > hemicellulose > arabinogalactan > biosynthesis > beta-1,3-galactosyltransferase *(B3GALT1/2/3) (8):
Soltu.DM.07G017720, Soltu.DM.07G026350, Soltu.DM.08G018430, Soltu.DM.11G010530, Soltu.DM.11G016240, Soltu.DM.12G003970, Soltu.DM.12G021610, Soltu.DM.12G023270

Cell wall organisation > hemicellulose > arabinogalactan > biosynthesis > beta-1,3-galactosyltransferase *(B3GALT12/13/14) (2):
Soltu.DM.07G023740 Soltu.DM.10G002700

Cell wall organisation > hemicellulose > arabinogalactan > biosynthesis > beta-1,6-galactosyltransferase *(GALT29) (1):
- Soltu.DM.06G029800

Cell wall organisation > hemicellulose > arabinogalactan > biosynthesis > beta-1,6-glucuronosyltransferase *(GlcAT14) (3):
Soltu.DM.03G008850 Soltu.DM.09G002300 Soltu.DM.02G032160

Cell wall organisation > hemicellulose > arabinogalactan > biosynthesis > beta-1,3-arabinofuranosyltransferase *(RAY) (1):
Soltu.DM.05G009840
